Ligand: CD200R1
Organism: Pan troglodytes

Receptors in cell-cell communication lists:
CD200: listed by ConnectomeDB2025; inferred from the human pair; PMID 12960329